L-serine biosynthesis in Martelella endophytica

Class: Amino-acid biosynthesis. Proteins placed by automatic annotation (unreviewed entries).

Sub-pathway: L-serine from 3-phospho-D-glycerate
Step 1 of 3: phosphoglycerate dehydrogenase (EC 1.1.1.95). Genes: TM49_18470 (A0A0D5LSM5)
  (2R)-3-phosphoglycerate + NAD(+) = 3-phosphooxypyruvate + NADH + H(+) [RHEA:12641]
Step 2 of 3: phosphoserine transaminase (EC 2.6.1.52). Genes: TM49_18475 (A0A0D5LTA2)
  O-phospho-L-serine + 2-oxoglutarate = 3-phosphooxypyruvate + L-glutamate [RHEA:14329]
  4-(phosphooxy)-L-threonine + 2-oxoglutarate = (R)-3-hydroxy-2-oxo-4-phosphooxybutanoate + L-glutamate [RHEA:16573]
Step 3 of 3: phosphoserine phosphatase (EC 3.1.3.3). Genes: TM49_15090 (A0A0D5LRV9)
  O-phospho-D-serine + H2O = D-serine + phosphate [RHEA:24873]
  O-phospho-L-serine + H2O = L-serine + phosphate [RHEA:21208]
